A KEGG organism pathway
Organism: Bacillus licheniformis ATCC 14580 (Prokaryotes > Bacteria > Bacilli > Bacillus)
The steps and any description are KEGG's general ones. This genome's genes are matched to them by orthology.

Reaction sequence 1:
Step 1: Acetyl-[acyl-carrier protein] + Malonyl-[acyl-carrier protein] => Acetoacetyl-[acp]. Acetyl-[acyl-carrier protein] + Malonyl-[acyl-carrier protein] <=> Acetoacetyl-[acp] + CO2 + Acyl-carrier protein (R04355, EC 2.3.1.179). Catalysed by 3-oxoacyl-[acyl-carrier-protein] synthase II: fabF (BL03314).
Step 2: Acetoacetyl-[acp] <=> (3R)-3-Hydroxybutanoyl-[acyl-carrier protein]. (3R)-3-Hydroxybutanoyl-[acyl-carrier protein] + NADP+ <=> Acetoacetyl-[acp] + NADPH + H+ (R04533, EC 1.1.1.100). Catalysed by 3-oxoacyl-[acyl-carrier protein] reductase: ytkK (BL00414), fabG (BL02315), BL02426, yvaG (BL03119), BL03573, yusR (BL01678), ymfI (BL01199), BL00743.
Step 3: (3R)-3-Hydroxybutanoyl-[acyl-carrier protein] <=> But-2-enoyl-[acyl-carrier protein]. (3R)-3-Hydroxybutanoyl-[acyl-carrier protein] <=> But-2-enoyl-[acyl-carrier protein] + H2O (R04428, EC 4.2.1.59). Catalysed by 3-hydroxyacyl-[acyl-carrier-protein] dehydratase: fabZ (BL02496).
Step 4: But-2-enoyl-[acyl-carrier protein] <=> Butyryl-[acp]. Butyryl-[acp] + NAD+ <=> But-2-enoyl-[acyl-carrier protein] + NADH + H+ (R04429, EC 1.3.1.9). Catalysed by enoyl-[acyl-carrier protein] reductase I: fabI (BL05113). Alternatively: Butyryl-[acp] + NADP+ <=> But-2-enoyl-[acyl-carrier protein] + NADPH + H+ (R04430, EC 1.3.1.10, 1.3.1.104). Catalysed by enoyl-[acyl-carrier protein] reductase I: fabI; enoyl-[acyl-carrier protein] reductase III: fabL (BL03039).
Step 5: Butyryl-[acp] + Malonyl-[acyl-carrier protein] => 3-Oxohexanoyl-[acp]. Butyryl-[acp] + Malonyl-[acyl-carrier protein] <=> 3-Oxohexanoyl-[acp] + CO2 + Acyl-carrier protein (R04952, EC 2.3.1.179). Catalysed by 3-oxoacyl-[acyl-carrier-protein] synthase II: fabF.
Step 6: 3-Oxohexanoyl-[acp] <=> (3R)-3-Hydroxyhexanoyl-[acyl-carrier protein]. (3R)-3-Hydroxyhexanoyl-[acyl-carrier protein] + NADP+ <=> 3-Oxohexanoyl-[acp] + NADPH + H+ (R04953, EC 1.1.1.100). Catalysed by 3-oxoacyl-[acyl-carrier protein] reductase: ytkK, fabG, BL02426, yvaG, BL03573, yusR, ymfI, BL00743.
Step 7: (3R)-3-Hydroxyhexanoyl-[acyl-carrier protein] <=> trans-Hex-2-enoyl-[acp]. (3R)-3-Hydroxyhexanoyl-[acyl-carrier protein] <=> trans-Hex-2-enoyl-[acp] + H2O (R04954, EC 4.2.1.59). Catalysed by 3-hydroxyacyl-[acyl-carrier-protein] dehydratase: fabZ.
Step 8: trans-Hex-2-enoyl-[acp] <=> Hexanoyl-[acp]. Hexanoyl-[acp] + NAD+ <=> trans-Hex-2-enoyl-[acp] + NADH + H+ (R04955, EC 1.3.1.9). Catalysed by enoyl-[acyl-carrier protein] reductase I: fabI. Alternatively: Hexanoyl-[acp] + NADP+ <=> trans-Hex-2-enoyl-[acp] + NADPH + H+ (R04956, EC 1.3.1.10, 1.3.1.104). Catalysed by enoyl-[acyl-carrier protein] reductase I: fabI; enoyl-[acyl-carrier protein] reductase III: fabL.
Step 9: Hexanoyl-[acp] + Malonyl-[acyl-carrier protein] => 3-Oxooctanoyl-[acp]. Hexanoyl-[acp] + Malonyl-[acyl-carrier protein] <=> 3-Oxooctanoyl-[acp] + CO2 + Acyl-carrier protein (R04957, EC 2.3.1.179). Catalysed by 3-oxoacyl-[acyl-carrier-protein] synthase II: fabF.
Step 10: 3-Oxooctanoyl-[acp] <=> (3R)-3-Hydroxyoctanoyl-[acyl-carrier protein]. (3R)-3-Hydroxyoctanoyl-[acyl-carrier protein] + NADP+ <=> 3-Oxooctanoyl-[acp] + NADPH + H+ (R04536, EC 1.1.1.100). Catalysed by 3-oxoacyl-[acyl-carrier protein] reductase: ytkK, fabG, BL02426, yvaG, BL03573, yusR, ymfI, BL00743.
Step 11: (3R)-3-Hydroxyoctanoyl-[acyl-carrier protein] <=> trans-Oct-2-enoyl-[acp]. (3R)-3-Hydroxyoctanoyl-[acyl-carrier protein] <=> trans-Oct-2-enoyl-[acp] + H2O (R04537, EC 4.2.1.59). Catalysed by 3-hydroxyacyl-[acyl-carrier-protein] dehydratase: fabZ.
Step 12: trans-Oct-2-enoyl-[acp] <=> Octanoyl-[acp]. Octanoyl-[acp] + NAD+ <=> trans-Oct-2-enoyl-[acp] + NADH + H+ (R04958, EC 1.3.1.9). Catalysed by enoyl-[acyl-carrier protein] reductase I: fabI. Alternatively: Octanoyl-[acp] + NADP+ <=> trans-Oct-2-enoyl-[acp] + NADPH + H+ (R04959, EC 1.3.1.10, 1.3.1.104). Catalysed by enoyl-[acyl-carrier protein] reductase I: fabI; enoyl-[acyl-carrier protein] reductase III: fabL.
Step 13: Octanoyl-[acp] + Malonyl-[acyl-carrier protein] => 3-Oxodecanoyl-[acp]. Octanoyl-[acp] + Malonyl-[acyl-carrier protein] <=> 3-Oxodecanoyl-[acp] + CO2 + Acyl-carrier protein (R04960, EC 2.3.1.179). Catalysed by 3-oxoacyl-[acyl-carrier-protein] synthase II: fabF.
Step 14: 3-Oxodecanoyl-[acp] <=> (3R)-3-Hydroxydecanoyl-[acyl-carrier protein]. (3R)-3-Hydroxydecanoyl-[acyl-carrier protein] + NADP+ <=> 3-Oxodecanoyl-[acp] + NADPH (R04534, EC 1.1.1.100). Catalysed by 3-oxoacyl-[acyl-carrier protein] reductase: ytkK, fabG, BL02426, yvaG, BL03573, yusR, ymfI, BL00743.
Step 15: (3R)-3-Hydroxydecanoyl-[acyl-carrier protein] <=> trans-Dec-2-enoyl-[acp]. (3R)-3-Hydroxydecanoyl-[acyl-carrier protein] <=> trans-Dec-2-enoyl-[acp] + H2O (R04535, EC 4.2.1.59). Catalysed by 3-hydroxyacyl-[acyl-carrier-protein] dehydratase: fabZ.
Step 16: trans-Dec-2-enoyl-[acp] <=> Decanoyl-[acp]. Decanoyl-[acp] + NAD+ <=> trans-Dec-2-enoyl-[acp] + NADH + H+ (R04961, EC 1.3.1.9). Catalysed by enoyl-[acyl-carrier protein] reductase I: fabI. Alternatively: Decanoyl-[acp] + NADP+ <=> trans-Dec-2-enoyl-[acp] + NADPH + H+ (R04962, EC 1.3.1.10, 1.3.1.104). Catalysed by enoyl-[acyl-carrier protein] reductase I: fabI; enoyl-[acyl-carrier protein] reductase III: fabL.
Step 17: Decanoyl-[acp] + Malonyl-[acyl-carrier protein] => 3-Oxododecanoyl-[acp]. Decanoyl-[acp] + Malonyl-[acyl-carrier protein] <=> 3-Oxododecanoyl-[acp] + CO2 + Acyl-carrier protein (R04963, EC 2.3.1.179). Catalysed by 3-oxoacyl-[acyl-carrier-protein] synthase II: fabF.
Step 18: 3-Oxododecanoyl-[acp] <=> (3R)-3-Hydroxydodecanoyl-[acyl-carrier protein]. (3R)-3-Hydroxydodecanoyl-[acyl-carrier protein] + NADP+ <=> 3-Oxododecanoyl-[acp] + NADPH + H+ (R04964, EC 1.1.1.100). Catalysed by 3-oxoacyl-[acyl-carrier protein] reductase: ytkK, fabG, BL02426, yvaG, BL03573, yusR, ymfI, BL00743.
Step 19: (3R)-3-Hydroxydodecanoyl-[acyl-carrier protein] <=> trans-Dodec-2-enoyl-[acp]. (3R)-3-Hydroxydodecanoyl-[acyl-carrier protein] <=> trans-Dodec-2-enoyl-[acp] + H2O (R04965, EC 4.2.1.59). Catalysed by 3-hydroxyacyl-[acyl-carrier-protein] dehydratase: fabZ.
Step 20: trans-Dodec-2-enoyl-[acp] <=> Dodecanoyl-[acyl-carrier protein]. Dodecanoyl-[acyl-carrier protein] + NAD+ <=> trans-Dodec-2-enoyl-[acp] + NADH + H+ (R04724, EC 1.3.1.9). Catalysed by enoyl-[acyl-carrier protein] reductase I: fabI. Alternatively: Dodecanoyl-[acyl-carrier protein] + NADP+ <=> trans-Dodec-2-enoyl-[acp] + NADPH + H+ (R04725, EC 1.3.1.10, 1.3.1.104). Catalysed by enoyl-[acyl-carrier protein] reductase I: fabI; enoyl-[acyl-carrier protein] reductase III: fabL.
Step 21: Dodecanoyl-[acyl-carrier protein] + Malonyl-[acyl-carrier protein] => 3-Oxotetradecanoyl-[acp]. Dodecanoyl-[acyl-carrier protein] + Malonyl-[acyl-carrier protein] <=> 3-Oxotetradecanoyl-[acp] + CO2 + Acyl-carrier protein (R04726, EC 2.3.1.179). Catalysed by 3-oxoacyl-[acyl-carrier-protein] synthase II: fabF.
Step 22: 3-Oxotetradecanoyl-[acp] <=> (3R)-3-Hydroxytetradecanoyl-[acyl-carrier protein]. (3R)-3-Hydroxytetradecanoyl-[acyl-carrier protein] + NADP+ <=> 3-Oxotetradecanoyl-[acp] + NADPH + H+ (R04566, EC 1.1.1.100). Catalysed by 3-oxoacyl-[acyl-carrier protein] reductase: ytkK, fabG, BL02426, yvaG, BL03573, yusR, ymfI, BL00743.
Step 23: (3R)-3-Hydroxytetradecanoyl-[acyl-carrier protein] <=> trans-Tetradec-2-enoyl-[acp]. (3R)-3-Hydroxytetradecanoyl-[acyl-carrier protein] <=> trans-Tetradec-2-enoyl-[acp] + H2O (R04568, EC 4.2.1.59). Catalysed by 3-hydroxyacyl-[acyl-carrier-protein] dehydratase: fabZ.
Step 24: trans-Tetradec-2-enoyl-[acp] <=> Tetradecanoyl-[acp]. Tetradecanoyl-[acp] + NAD+ <=> trans-Tetradec-2-enoyl-[acp] + NADH + H+ (R04966, EC 1.3.1.9). Catalysed by enoyl-[acyl-carrier protein] reductase I: fabI. Alternatively: Tetradecanoyl-[acp] + NADP+ <=> trans-Tetradec-2-enoyl-[acp] + NADPH + H+ (R04967, EC 1.3.1.10, 1.3.1.104). Catalysed by enoyl-[acyl-carrier protein] reductase I: fabI; enoyl-[acyl-carrier protein] reductase III: fabL.
Step 25: Tetradecanoyl-[acp] + Malonyl-[acyl-carrier protein] => 3-Oxohexadecanoyl-[acp]. Tetradecanoyl-[acp] + Malonyl-[acyl-carrier protein] <=> 3-Oxohexadecanoyl-[acp] + CO2 + Acyl-carrier protein (R04968, EC 2.3.1.179). Catalysed by 3-oxoacyl-[acyl-carrier-protein] synthase II: fabF.
Step 26: 3-Oxohexadecanoyl-[acp] <=> (3R)-3-Hydroxypalmitoyl-[acyl-carrier protein]. (3R)-3-Hydroxypalmitoyl-[acyl-carrier protein] + NADP+ <=> 3-Oxohexadecanoyl-[acp] + NADPH + H+ (R04543, EC 1.1.1.100). Catalysed by 3-oxoacyl-[acyl-carrier protein] reductase: ytkK, fabG, BL02426, yvaG, BL03573, yusR, ymfI, BL00743.
Step 27: (3R)-3-Hydroxypalmitoyl-[acyl-carrier protein] <=> trans-Hexadec-2-enoyl-[acp]. (3R)-3-Hydroxypalmitoyl-[acyl-carrier protein] <=> trans-Hexadec-2-enoyl-[acp] + H2O (R04544, EC 4.2.1.59). Catalysed by 3-hydroxyacyl-[acyl-carrier-protein] dehydratase: fabZ.
Step 28: trans-Hexadec-2-enoyl-[acp] <=> Hexadecanoyl-[acp]. Hexadecanoyl-[acp] + NAD+ <=> trans-Hexadec-2-enoyl-[acp] + NADH + H+ (R04969, EC 1.3.1.9). Catalysed by enoyl-[acyl-carrier protein] reductase I: fabI. Alternatively: Hexadecanoyl-[acp] + NADP+ <=> trans-Hexadec-2-enoyl-[acp] + NADPH + H+ (R04970, EC 1.3.1.10, 1.3.1.104). Catalysed by enoyl-[acyl-carrier protein] reductase I: fabI; enoyl-[acyl-carrier protein] reductase III: fabL.

Reaction sequence 2 (genes listed for only part of it):
Step 1: Acetyl-CoA <=> Malonyl-CoA. ATP + Acetyl-CoA + HCO3- <=> ADP + Orthophosphate + Malonyl-CoA (R00742, EC 6.4.1.2). Catalysed by acetyl-CoA carboxylase, biotin carboxylase subunit: accC (BL01530), yngH (BL01988); acetyl-CoA carboxylase carboxyl transferase subunit alpha: accA (BL00404); acetyl-CoA carboxylase carboxyl transferase subunit beta: accD (BL00405); acetyl-CoA carboxylase biotin carboxyl carrier protein: accB (BL01531), BL01989.
Step 2: Malonyl-CoA => Malonyl-[acyl-carrier protein]. Malonyl-CoA + Acyl-carrier protein <=> CoA + Malonyl-[acyl-carrier protein] (R01626, EC 2.3.1.39). Catalysed by [acyl-carrier-protein] S-malonyltransferase: fabD (BL02314).
Step 3: From the substrate of step 1: Acetyl-CoA => Acetyl-[acyl-carrier protein]. Reaction R01624. No gene is listed for this step.
Step 4: Acetyl-[acyl-carrier protein] + Malonyl-[acyl-carrier protein] => Acetoacetyl-[acp]. Reaction R04355 (fabF), as in step 1 of reaction sequence 1.
* Alternative to steps 3-4: Acetyl-CoA + Malonyl-[acyl-carrier protein] => Acetoacetyl-[acp]. Acetyl-CoA + Malonyl-[acyl-carrier protein] <=> Acetoacetyl-[acp] + CoA + CO2 (R10707, EC 2.3.1.180). Catalysed by 3-oxoacyl-[acyl-carrier-protein] synthase III: fabHA (BL03313), fabHB (BL01107).

Further reactions:
* Hexadecanoic acid => Palmitoyl-CoA. ATP + Hexadecanoic acid + CoA <=> AMP + Palmitoyl-CoA + Diphosphate (R01280, EC 6.2.1.3). Catalysed by long-chain-fatty-acid---CoA ligase: lcfA (BL00331), yngIA (BL01325), yhfL (BL01080).
* Acyl-[acyl-carrier protein] + Malonyl-[acyl-carrier protein] => 3-Oxoacyl-[acyl-carrier protein]. Acyl-[acyl-carrier protein] + Malonyl-[acyl-carrier protein] <=> 3-Oxoacyl-[acyl-carrier protein] + CO2 + Acyl-carrier protein (R02768, EC 2.3.1.179). Catalysed by 3-oxoacyl-[acyl-carrier-protein] synthase II: fabF.
* 3-Oxoacyl-[acyl-carrier protein] <=> (3R)-3-Hydroxyacyl-[acyl-carrier protein]. (3R)-3-Hydroxyacyl-[acyl-carrier protein] + NADP+ <=> 3-Oxoacyl-[acyl-carrier protein] + NADPH + H+ (R02767, EC 1.1.1.100). Catalysed by 3-oxoacyl-[acyl-carrier protein] reductase: ytkK, fabG, BL02426, yvaG, BL03573, yusR, ymfI, BL00743.
* (3R)-3-Hydroxyacyl-[acyl-carrier protein] <=> trans-2,3-Dehydroacyl-[acyl-carrier protein]. (3R)-3-Hydroxyacyl-[acyl-carrier protein] <=> trans-2,3-Dehydroacyl-[acyl-carrier protein] + H2O (R10208, EC 4.2.1.59). Catalysed by 3-hydroxyacyl-[acyl-carrier-protein] dehydratase: fabZ.
* trans-2,3-Dehydroacyl-[acyl-carrier protein] <=> Acyl-[acyl-carrier protein]. Acyl-[acyl-carrier protein] + NAD+ <=> trans-2,3-Dehydroacyl-[acyl-carrier protein] + NADH + H+ (R01403, EC 1.3.1.9). Catalysed by enoyl-[acyl-carrier protein] reductase I: fabI.
* trans-2,3-Dehydroacyl-[acyl-carrier protein] <=> Acyl-[acyl-carrier protein]. Acyl-[acyl-carrier protein] + NADP+ <=> trans-2,3-Dehydroacyl-[acyl-carrier protein] + NADPH + H+ (R01404, EC 1.3.1.10, 1.3.1.104). Catalysed by enoyl-[acyl-carrier protein] reductase I: fabI; enoyl-[acyl-carrier protein] reductase III: fabL.
* Hexadecanoyl-[acp] + Malonyl-[acyl-carrier protein] => 3-Oxostearoyl-[acp]. Hexadecanoyl-[acp] + Malonyl-[acyl-carrier protein] <=> 3-Oxostearoyl-[acp] + Acyl-carrier protein + CO2 (R07762, EC 2.3.1.179). Catalysed by 3-oxoacyl-[acyl-carrier-protein] synthase II: fabF.
* 3-Oxostearoyl-[acp] <=> (3R)-3-Hydroxyoctadecanoyl-[acyl-carrier protein]. 3-Oxostearoyl-[acp] + NADPH + H+ <=> (3R)-3-Hydroxyoctadecanoyl-[acyl-carrier protein] + NADP+ (R07763, EC 1.1.1.100). Catalysed by 3-oxoacyl-[acyl-carrier protein] reductase: ytkK, fabG, BL02426, yvaG, BL03573, yusR, ymfI, BL00743.
* (3R)-3-Hydroxyoctadecanoyl-[acyl-carrier protein] <=> (2E)-Octadecenoyl-[acp]. (3R)-3-Hydroxyoctadecanoyl-[acyl-carrier protein] <=> (2E)-Octadecenoyl-[acp] + H2O (R07764, EC 2.3.1.-, 4.2.1.-). Catalysed by 3-hydroxyacyl-[acyl-carrier-protein] dehydratase: fabZ.
* (2E)-Octadecenoyl-[acp] <=> Octadecanoyl-[acyl-carrier protein]. (2E)-Octadecenoyl-[acp] + NADH + H+ <=> Octadecanoyl-[acyl-carrier protein] + NAD+ (R07765, EC 1.3.1.9). Catalysed by enoyl-[acyl-carrier protein] reductase I: fabI.
* Long-chain fatty acid => Long-chain acyl-CoA. ATP + Long-chain fatty acid + CoA <=> AMP + Diphosphate + Long-chain acyl-CoA (R00390, EC 6.2.1.3). Catalysed by long-chain-fatty-acid---CoA ligase: lcfA, yngIA, yhfL.

Other genes on the map:
* acpA (BL02316): acyl carrier protein [K02078]

Name of this pathway: Fatty acid biosynthesis - Bacillus licheniformis ATCC 14580
KEGG pathway bli00061
Class: Metabolism > Lipid metabolism

Modules complete in this genome:
* beta-Oxidation, acyl-CoA synthesis (M00086)
* Fatty acid biosynthesis, initiation (M00082)
* Fatty acid biosynthesis, elongation (M00083)
